Ptp4a3
Organism: Mus musculus (translated from human by orthology)
Modification: phosphorylation
Protein name: Protein tyrosine phosphatase type IVA 3

Substrates and sites (the sources may list a subunit or partner of the modifying enzyme):
- Ezr: Thr567 [SIGNOR; PMID 18078820]
- Krt8: Ser80 [SIGNOR; PMID 19115206]; Ser432 [SIGNOR; PMID 19115206]; Ser438 [SIGNOR; PMID 19115206]